Pathway: Butanoate metabolism - Tissierella sp. MB52-C2
KEGG pathway tiz00650
Organism: Tissierella sp. MB52-C2 (Prokaryotes > Bacteria > other Bacillota > Tissierella)
Derived from the reference map by orthology, which does not show that the pathway is active here.
Class: Metabolism > Carbohydrate metabolism

## Reactions
- Acetyl-CoA <=> Acetoacetyl-CoA. 2 Acetyl-CoA <=> CoA + Acetoacetyl-CoA (R00238, EC 2.3.1.9). Catalysed by acetyl-CoA C-acetyltransferase: RBU61_15125.
- Acetoacetyl-CoA <=> Acetoacetate. Acetoacetyl-CoA + Acetate <=> Acetoacetate + Acetyl-CoA (R01359, EC 2.8.3.8). Catalysed by acetate CoA/acetoacetate CoA-transferase alpha subunit: atoD (RBU61_15120); acetate CoA/acetoacetate CoA-transferase beta subunit: RBU61_15115.
- Acetone <=> Propan-2-ol. Acetone + NADPH + H+ <=> Propan-2-ol + NADP+ (R01550, EC 1.1.1.80). Catalysed by isopropanol dehydrogenase (NADP+): RBU61_03990.
- Pyruvate => (S)-2-Acetolactate. (S)-2-Acetolactate + CO2 <=> 2 Pyruvate (R00226, EC 2.2.1.6). Catalysed by acetolactate synthase I/II/III large subunit: RBU61_17960.
- Pyruvate => Acetyl-CoA. 2 Reduced ferredoxin + Acetyl-CoA + CO2 + 2 H+ <=> 2 Oxidized ferredoxin + Pyruvate + CoA (R01196, EC 1.2.7.1, 1.2.7.11). Catalysed by 2-oxoglutarate/2-oxoacid ferredoxin oxidoreductase subunit alpha: RBU61_03075, RBU61_07435, vorB (RBU61_15760); 2-oxoglutarate/2-oxoacid ferredoxin oxidoreductase subunit beta: RBU61_03080, RBU61_07440; pyruvate-ferredoxin/flavodoxin oxidoreductase: nifJ (RBU61_04635).
- Butanal => Butanoyl-CoA. Butanal + CoA + NAD+ <=> Butanoyl-CoA + NADH + H+ (R01172, EC 1.2.1.10). Catalysed by acetaldehyde dehydrogenase (acetylating): RBU61_05840; acetaldehyde dehydrogenase / alcohol dehydrogenase: adhE (RBU61_04000).
- Butanoyl-CoA <=> Butanoylphosphate. Butanoyl-CoA + Orthophosphate <=> CoA + Butanoylphosphate (R01174, EC 2.3.1.19). Catalysed by phosphate butyryltransferase: RBU61_03055, RBU61_11915.
- Butanoyl-CoA => Crotonoyl-CoA. Butanoyl-CoA + FAD <=> FADH2 + Crotonoyl-CoA (R01175, EC 1.3.8.1). Catalysed by butyryl-CoA dehydrogenase: RBU61_14510.
- Butanoyl-CoA <=> Butanoic acid. Butanoyl-CoA + Acetate <=> Butanoic acid + Acetyl-CoA (R01179, EC 2.8.3.8). Catalysed by acetate CoA/acetoacetate CoA-transferase alpha subunit: atoD; acetate CoA/acetoacetate CoA-transferase beta subunit: RBU61_15115.
- Butanoic acid <=> Butanoylphosphate. ATP + Butanoic acid <=> ADP + Butanoylphosphate (R01688, EC 2.7.2.7). Catalysed by butyrate kinase: buk (RBU61_03050), buk (RBU61_03060).
- Crotonoyl-CoA <=> (S)-3-Hydroxybutanoyl-CoA. (S)-3-Hydroxybutanoyl-CoA <=> Crotonoyl-CoA + H2O (R03026, EC 4.2.1.150). Catalysed by short-chain-enoyl-CoA hydratase: RBU61_01660.
- (S)-3-Hydroxybutanoyl-CoA <=> Acetoacetyl-CoA. (S)-3-Hydroxybutanoyl-CoA + NADP+ <=> Acetoacetyl-CoA + NADPH + H+ (R01976, EC 1.1.1.157). Catalysed by 3-hydroxybutyryl-CoA dehydrogenase: RBU61_01665.
- 4-Hydroxybutanoic acid <=> Succinate semialdehyde. 4-Hydroxybutanoic acid + NAD+ <=> Succinate semialdehyde + NADH + H+ (R01644, EC 1.1.1.61). Catalysed by 4-hydroxybutyrate dehydrogenase: RBU61_01305.
- Vinylacetyl-CoA <=> Crotonoyl-CoA (R03031, EC 5.3.3.3). Catalysed by 4-hydroxybutyryl-CoA dehydratase / vinylacetyl-CoA-Delta-isomerase: RBU61_01315.
- Glutaconyl-1-CoA => Crotonoyl-CoA. Glutaconyl-1-CoA <=> Crotonoyl-CoA + CO2 (R03028, EC 1.3.8.6, 7.2.4.5). Catalysed by carboxybiotin decarboxylase: RBU61_01830, RBU61_02885; glutaconyl-CoA/methylmalonyl-CoA decarboxylase subunit gamma: RBU61_01825.
- Butanal <=> 1-Butanol. Butanal + NADH + H+ <=> 1-Butanol + NAD+ (R03544, EC 1.1.1.-). Catalysed by butanol dehydrogenase: RBU61_04520.
- Butanal <=> 1-Butanol. Butanal + NADPH + H+ <=> 1-Butanol + NADP+ (R03545, EC 1.1.1.-). Catalysed by butanol dehydrogenase: RBU61_04520.
- 4-Hydroxybutanoic acid <=> 4-Hydroxybutyryl-CoA. 4-Hydroxybutanoic acid + Acetyl-CoA <=> 4-Hydroxybutyryl-CoA + Acetate (R05336, EC 2.8.3.-). Catalysed by 4-hydroxybutyrate CoA-transferase: RBU61_01310.
- 4-Hydroxybutyryl-CoA <=> Crotonoyl-CoA. 4-Hydroxybutyryl-CoA <=> Crotonoyl-CoA + H2O (R10782, EC 4.2.1.120). Catalysed by 4-hydroxybutyryl-CoA dehydratase / vinylacetyl-CoA-Delta-isomerase: RBU61_01315.
- Succinyl-CoA => Succinate semialdehyde. Succinyl-CoA + NADPH + H+ <=> Succinate semialdehyde + NADP+ + CoA (R09280, EC 1.2.1.76). Catalysed by succinate-semialdehyde dehydrogenase: RBU61_01300.
